Organism: Vibrio qinghaiensis. Proteins placed by automatic annotation (unreviewed entries).

Sub-pathway: L-histidine from 5-phospho-alpha-D-ribose 1-diphosphate
Step 1 of 9: ATP phosphoribosyltransferase (EC 2.4.2.17). Genes: hisG (CCZ37_07660, A0A223MY35)
  1-(5-phospho-beta-D-ribosyl)-ATP + diphosphate = 5-phospho-alpha-D-ribose 1-diphosphate + ATP [RHEA:18473]
Step 3 of 9: phosphoribosyl-AMP cyclohydrolase (EC 3.5.4.19); phosphoribosyl-ATP diphosphatase (EC 3.6.1.31). Genes: hisI (CCZ37_07625, A0A223MY21)
  1-(5-phospho-beta-D-ribosyl)-5'-AMP + H2O = 1-(5-phospho-beta-D-ribosyl)-5-[(5-phospho-beta-D-ribosylamino)methylideneamino]imidazole-4-carboxamide [RHEA:20049]
  1-(5-phospho-beta-D-ribosyl)-ATP + H2O = 1-(5-phospho-beta-D-ribosyl)-5'-AMP + diphosphate + H(+) [RHEA:22828]
Step 4 of 9: 1-(5-phosphoribosyl)-5-[(5-phosphoribosylamino)methylideneamino]imidazole-4-carboxamide isomerase (EC 5.3.1.16). Genes: hisA (CCZ37_07635, A0A223MY40), CCZ37_18220 (A0A223N3M4)
  1-(5-phospho-beta-D-ribosyl)-5-[(5-phospho-beta-D-ribosylamino)methylideneamino]imidazole-4-carboxamide = 5-[(5-phospho-1-deoxy-D-ribulos-1-ylimino)methylamino]-1-(5-phospho-beta-D-ribosyl)imidazole-4-carboxamide [RHEA:15469]
Step 5 of 9: imidazole glycerol-phosphate synthase (EC 4.3.2.10). Genes: hisF (CCZ37_07630, A0A223MY34)
  5-[(5-phospho-1-deoxy-D-ribulos-1-ylimino)methylamino]-1-(5-phospho-beta-D-ribosyl)imidazole-4-carboxamide + L-glutamine = D-erythro-1-(imidazol-4-yl)glycerol 3-phosphate + 5-amino-1-(5-phospho-beta-D-ribosyl)imidazole-4-carboxamide + L-glutamate + H(+) [RHEA:24793]
Step 5 of 9: imidazole glycerol-phosphate synthase (EC 4.3.2.10); glutaminase (EC 3.5.1.2). Genes: hisH (CCZ37_07640, A0A223MY42)
  5-[(5-phospho-1-deoxy-D-ribulos-1-ylimino)methylamino]-1-(5-phospho-beta-D-ribosyl)imidazole-4-carboxamide + L-glutamine = D-erythro-1-(imidazol-4-yl)glycerol 3-phosphate + 5-amino-1-(5-phospho-beta-D-ribosyl)imidazole-4-carboxamide + L-glutamate + H(+) [RHEA:24793]
  L-glutamine + H2O = L-glutamate + NH4(+) [RHEA:15889]
Step 6 of 9: imidazoleglycerol-phosphate dehydratase (EC 4.2.1.19); histidinol-phosphatase (EC 3.1.3.15). Genes: hisB (CCZ37_07645, A0A223MY97)
  D-erythro-1-(imidazol-4-yl)glycerol 3-phosphate = 3-(imidazol-4-yl)-2-oxopropyl phosphate + H2O [RHEA:11040]
  L-histidinol phosphate + H2O = L-histidinol + phosphate [RHEA:14465]
Step 7 of 9: histidinol-phosphate transaminase (EC 2.6.1.9). Genes: hisC (CCZ37_07650, A0A223MY76)
  L-histidinol phosphate + 2-oxoglutarate = 3-(imidazol-4-yl)-2-oxopropyl phosphate + L-glutamate [RHEA:23744]
Step 9 of 9: histidinol dehydrogenase (EC 1.1.1.23). Genes: hisD (CCZ37_07655, A0A223MY31)
  L-histidinol + 2 NAD(+) + H2O = L-histidine + 2 NADH + 3 H(+) [RHEA:20641]

Pathway: L-histidine biosynthesis (amino-acid biosynthesis) in Vibrio qinghaiensis.
